A KEGG organism pathway
Organism: Mesorhizobium sp. WSM1497 (Prokaryotes > Bacteria > Alphaproteobacteria > Mesorhizobium)
The steps and any description are KEGG's general ones. This genome's genes are matched to them by orthology.

Reactions:
- Urea => CO2. Urea + H2O <=> CO2 + 2 Ammonia (R00131, EC 3.5.1.5). Catalysed by urease subunit alpha: A9K65_002685; urease subunit beta: A9K65_002670; urease subunit gamma: A9K65_002655.
- Urea => HCO3-. Urea + 2 H2O <=> HCO3- + 2 Ammonia (R13420, EC 3.5.1.5). Catalysed by urease subunit alpha: A9K65_002685; urease subunit beta: A9K65_002670; urease subunit gamma: A9K65_002655.
- Biuret => Urea-1-carboxylate. Biuret + H2O <=> Urea-1-carboxylate + Ammonia (R05563, EC 3.5.1.84). Catalysed by biuret amidohydrolase: A9K65_005700.

This pathway is Atrazine degradation - Mesorhizobium sp. WSM1497.
KEGG pathway mesw00791
Class: Metabolism > Xenobiotics biodegradation and metabolism
